Siroheme biosynthesis in Arachidicoccus rhizosphaerae

Class: Porphyrin-containing compound metabolism. Proteins placed by automatic annotation (unreviewed entries).

Sub-pathway: sirohydrochlorin from precorrin-2
Step 1 of 1: precorrin-2 dehydrogenase (EC 1.3.1.76). Genes: SAMN05192529_11382 (A0A1H4A5Y6)
  precorrin-2 + NAD(+) = sirohydrochlorin + NADH + 2 H(+) [RHEA:15613]
